MapMan bin: Solute transport > carrier-mediated transport > BART superfamily
Species: Musa acuminata
Database: MapMan bin assignment (PLAZA 5.0)
Identifier: 24.2.5
Parent bin: Solute transport > carrier-mediated transport
Child terms with annotated genes: Solute transport > carrier-mediated transport > BART superfamily > BASS family (7); Solute transport > carrier-mediated transport > BART superfamily > AEC family (30)

Solute transport > carrier-mediated transport > BART superfamily > BASS family (7):
Ma01_g03710, Ma01_g23130, Ma03_g20360, Ma06_g03360, Ma06_g18800, Ma09_g24810, Ma10_g10690

Solute transport > carrier-mediated transport > BART superfamily > AEC family (30):
Ma01_g09070, Ma01_g17190, Ma02_g01660, Ma02_g05620, Ma03_g03500, Ma03_g07240, Ma03_g09480, Ma03_g22930, Ma04_g00270, Ma04_g32430, Ma05_g15730, Ma05_g27470, Ma05_g27480, Ma06_g01320, Ma07_g07320, Ma07_g18160, Ma08_g08070, Ma08_g09210, Ma08_g14670, Ma08_g17030, Ma08_g23810, Ma08_g30210, Ma09_g14940, Ma09_g17110, Ma09_g20990,
Ma09_g27760, Ma10_g08290, Ma10_g08300, Ma11_g12010, Ma11_g17950
